Solute transport > carrier-mediated transport > VIT family > metal cation transporter (MEB)
Aegilops tauschii, MapMan bin assignment (PLAZA 5.0)

Identifier: 24.2.12.2
Parent bin: Solute transport > carrier-mediated transport > VIT family

Genes assigned to this bin (2):
- AET3Gv21134600
- AET7Gv20055700
